Hexose metabolism in Pontibacter korlensis

Class: Carbohydrate metabolism. Proteins placed by automatic annotation (unreviewed entries).

Member: aldose 1-epimerase (EC 5.1.3.3). Genes: PKOR_11430 (A0A0E3ZE82)
  alpha-D-glucose = beta-D-glucose [RHEA:10264]
